Organism: Spirodela polyrhiza
Source: MapMan bin assignment (MapMan store resource 545)

Genes assigned to this bin (1):
- spipo4g0115500

MapMan bin: RNA processing > RNA modification > snRNA maturation > DSP snRNA processing complex > component DSP2
Identifier: 16.2.3.1.2
Parent bin: RNA processing > RNA modification > snRNA maturation > DSP snRNA processing complex
